A KEGG organism pathway
Organism: Rathayibacter toxicus WAC3373 (Prokaryotes > Bacteria > Actinomycetota > Rathayibacter)
Derived from the reference map by orthology, which does not show that the pathway is active here.

## Genes
* APU90_09815: preprotein translocase subunit SecD [K03072]
* APU90_09820: preprotein translocase subunit SecF [K03074]
* APU90_07325: preprotein translocase subunit SecE [K03073]
* APU90_10315: preprotein translocase subunit SecG [K03075]
* APU90_03690: preprotein translocase subunit SecY [K03076]
* APU90_09810: hypothetical protein [K03210]
* APU90_05535: preprotein translocase YidC [K03217]
* APU90_08400: preprotein translocase subunit SecA [K03070; EC 7.4.2.8]
* APU90_00910: signal recognition particle-docking protein FtsY [K03110]
* APU90_00895: signal recognition particle [K03106; EC 3.6.5.4]
* APU90_00050: hypothetical protein [K03116]
* APU90_10660: hypothetical protein [K03116]
* APU90_09005: hypothetical protein [K03117]
* APU90_00055: preprotein translocase subunit TatC [K03118]

The pathway described above: Bacterial secretion system - Rathayibacter toxicus WAC3373
KEGG pathway rtc03070
Class: Environmental Information Processing > Membrane transport

Gram-negative bacteria secrete a wide range of proteins whose functions include biogenesis of organelles, such as pilli and flagella, nutrient acquisition, virulence, and efflux of drugs and other toxins. Six distinct secretion systems have been shown to mediate protein export through the inner and outer membranes of Gram-negative bacteria. These pathways are highly conserved throughout the Gram-negative bacterial species. In Gram-positive bacteria, secreted proteins are commonly translocated across the single membrane by the Sec pathway or the two-arginine (Tat) pathway.
